Organism: Malus domestica
Source: MapMan bin assignment (PLAZA 5.0)

GAUT1:GAUT7 galacturonosyltransferase heterodimer (4):
MD02G1197800, MD04G1181600, MD12G1196400, MD00G1136600

Methyltransferase (2):
MD01G1050300, MD07G1127700

Methyltransferase (6):
MD02G1190800, MD05G1110700, MD08G1076600, MD10G1114200, MD15G1063900, MD15G1301800

MapMan bin: Cell wall organisation > pectin > homogalacturonan > biosynthesis
Identifier: 21.3.1.1
Parent bin: Cell wall organisation > pectin > homogalacturonan
Child terms with annotated genes: Cell wall organisation > pectin > homogalacturonan > biosynthesis > GAUT1:GAUT7 galacturonosyltransferase heterodimer (4); Cell wall organisation > pectin > homogalacturonan > biosynthesis > methyltransferase (QUA) (2); Cell wall organisation > pectin > homogalacturonan > biosynthesis > methyltransferase (CGR) (6)
